Glutathione metabolism - Thermosynechococcus sp. NK55
KEGG pathway thn00480
Organism: Thermosynechococcus sp. NK55 (Prokaryotes > Bacteria > Cyanobacteriota > Thermosynechococcus)
Projected from a reference pathway through KEGG orthologs, so not all of it need apply to this organism.
Class: Metabolism > Metabolism of other amino acids

## Reactions
  gamma-L-Glutamyl-L-cysteine => Glutathione. ATP + gamma-L-Glutamyl-L-cysteine + Glycine <=> ADP + Orthophosphate + Glutathione (R00497, EC 6.3.2.3). Catalysed by glutathione synthase: gshB (NK55_11115).
  5-Oxoproline => L-Glutamate. ATP + 5-Oxoproline + 2 H2O <=> ADP + Orthophosphate + L-Glutamate (R00251, EC 3.5.2.9). Catalysed by 5-oxoprolinase (ATP-hydrolysing): NK55_07510.
  NADPH + Glutathione disulfide => NADP+ + Glutathione. 2 Glutathione + NADP+ <=> Glutathione disulfide + NADPH + H+ (R00115, EC 1.8.1.7). Catalysed by glutathione reductase (NADPH): gor (NK55_04690).
  Glutathione => Cys-Gly + L-Glutamate. Glutathione + H2O <=> Cys-Gly + L-Glutamate (R00494, EC 3.4.19.13). Catalysed by gamma-glutamyltranspeptidase / glutathione hydrolase: NK55_07285.
  Cys-Gly => Glycine + L-Cysteine. Cys-Gly + H2O <=> L-Cysteine + Glycine (R00899, EC 3.4.11.1, 3.4.11.2). Catalysed by leucyl aminopeptidase: pepA (NK55_05370); aminopeptidase N: ape2 (NK55_06670).
  Glutathione + L-Amino acid => (5-L-Glutamyl)-L-amino acid + Cys-Gly. Glutathione + L-Amino acid <=> Cys-Gly + (5-L-Glutamyl)-L-amino acid (R01262, EC 2.3.2.2). Catalysed by gamma-glutamyltranspeptidase / glutathione hydrolase: NK55_07285.
  RX + Glutathione => R-S-Glutathione. RX + Glutathione <=> Halide + R-S-Glutathione (R03522, EC 2.5.1.18). Catalysed by glutathione S-transferase: gst (NK55_01000).
  R-S-Glutathione => R-S-Cysteinylglycine + L-Glutamate. R-S-Glutathione + H2O <=> R-S-Cysteinylglycine + L-Glutamate (R03916, EC 2.3.2.2). Catalysed by gamma-glutamyltranspeptidase / glutathione hydrolase: NK55_07285.
  R-S-Cysteinylglycine => S-Substituted L-cysteine + Glycine. R-S-Cysteinylglycine + H2O <=> S-Substituted L-cysteine + Glycine (R04951, EC 3.4.11.1, 3.4.11.2). Catalysed by leucyl aminopeptidase: pepA; aminopeptidase N: ape2.
  Glutathione => Glutathione disulfide. 2 Glutathione + ROOH <=> Glutathione disulfide + H2O + ROH (R12578, EC 1.11.1.27). Catalysed by glutathione-dependent peroxiredoxin: NK55_10580.
  NADP+ => NADPH. 6-Phospho-D-gluconate + NADP+ <=> D-Ribulose 5-phosphate + CO2 + NADPH + H+ (R01528, EC 1.1.1.44). Catalysed by 6-phosphogluconate dehydrogenase: gnd (NK55_11860).
  NADP+ => NADPH. beta-D-Glucose 6-phosphate + NADP+ <=> D-Glucono-1,5-lactone 6-phosphate + NADPH + H+ (R02736, EC 1.1.1.363, 1.1.1.49). Catalysed by glucose-6-phosphate 1-dehydrogenase: zwf (NK55_11710).
